L-valine biosynthesis in Secundilactobacillus collinoides

Class: Amino-acid biosynthesis. Proteins placed by automatic annotation (unreviewed entries).

Sub-pathway: L-valine from pyruvate
Step 1 of 4: acetolactate synthase (EC 2.2.1.6). Genes: TY91_12995 (A0A161VG81)
  2 pyruvate + H(+) = (2S)-2-acetolactate + CO2 [RHEA:25249]
Step 2 of 4: ketol-acid reductoisomerase (NADP(+)) (EC 1.1.1.86); ketol-acid reductoisomerase [NAD(P)(+)] (EC 1.1.1.383). Genes: ilvC (TY91_12990, A0A166G7P2)
  (2R)-2,3-dihydroxy-3-methylbutanoate + NADP(+) = (2S)-2-acetolactate + NADPH + H(+) [RHEA:22068]
  (2R,3R)-2,3-dihydroxy-3-methylpentanoate + NADP(+) = (S)-2-ethyl-2-hydroxy-3-oxobutanoate + NADPH + H(+) [RHEA:13493]
Step 3 of 4: dihydroxy-acid dehydratase (EC 4.2.1.9). Genes: ilvD (TY91_12970, A0A166G7I9)
  (2R)-2,3-dihydroxy-3-methylbutanoate = 3-methyl-2-oxobutanoate + H2O [RHEA:24809]
  (2R,3R)-2,3-dihydroxy-3-methylpentanoate = (S)-3-methyl-2-oxopentanoate + H2O [RHEA:27694]
Step 4 of 4: branched-chain-amino-acid transaminase (EC 2.6.1.42). Genes: TY91_08835 (A0A161VI05)
  L-isoleucine + 2-oxoglutarate = (S)-3-methyl-2-oxopentanoate + L-glutamate [RHEA:24801]
  L-valine + 2-oxoglutarate = 3-methyl-2-oxobutanoate + L-glutamate [RHEA:24813]
  L-leucine + 2-oxoglutarate = 4-methyl-2-oxopentanoate + L-glutamate [RHEA:18321]
